One subsystem of EMBL GEMs Chlorobium limicola DSM 245, a genome-scale metabolic model of Chlorobium limicola DSM 245: 6 reactions and 8 genes.
The model file names no subsystems; reactions are grouped by the subsystem or pathway that their identifiers have in BiGG, VMH, KEGG or MetaCyc, so a group may be only a fragment of its pathway.

- L-Alanine ⇌ D-Alanine in the cytosol. Alanine racemase (EC 5.1.1.1), encoded by WP_012467021.1.
- 2-Oxoglutarate + L-Alanine ⇌ L-Glutamate + Pyruvate in the cytosol. L-alanine transaminase (EC 2.6.1.2), encoded by WP_012466147.1 or WP_012466483.1 or WP_012466715.1.
- 2-Oxoglutarate + L-Aspartate ⇌ L-Glutamate + Oxaloacetate in the cytosol. Aspartate transaminase (EC 2.6.1.1), encoded by WP_012466132.1 or WP_012466715.1.
- L-Alanine + Oxaloacetate ⇌ L-Aspartate + Pyruvate in the cytosol. E L-alanine-alpha-keto acid aminotransferase (EC 2.6.1.12), encoded by WP_012467188.1.
- L-Aspartate + H2O + O2 → Hydrogen peroxide + Ammonium + Oxaloacetate in the cytosol. L-aspartate oxidase (EC 1.4.3.2), encoded by WP_012465498.1.
- L-Asparagine + H2O → L-Aspartate + Ammonium in the cytosol. L-asparaginase (EC 3.5.1.38), encoded by WP_012465139.1.

Genes: WP_012467021.1, WP_012466147.1, WP_012466483.1, WP_012466715.1, WP_012465139.1, WP_012465498.1, WP_012466132.1, WP_012467188.1

Subsystem: Alanine and Aspartate Metabolism